Organism: Setaria viridis
Source: MapMan bin assignment (PLAZA 5.0)

Component IDM1 (2):
- LOC117848822 (uncharacterized LOC117848822)
- LOC117864502 (uncharacterized LOC117864502)

Transposon-derived factor HDP1 (2):
LOC117845102, LOC117834564

Transposon-derived factor HDP2 (1):
- LOC117843806 (uncharacterized LOC117843806)

MapMan bin: Chromatin organisation > DNA methylation > ROS1-mediated DNA demethylation > ROS1-recruitment complex
Identifier: 12.5.3.2
Parent bin: Chromatin organisation > DNA methylation > ROS1-mediated DNA demethylation
Child terms with annotated genes: Chromatin organisation > DNA methylation > ROS1-mediated DNA demethylation > ROS1-recruitment complex > component IDM1 (2); Chromatin organisation > DNA methylation > ROS1-mediated DNA demethylation > ROS1-recruitment complex > transposon-derived factor HDP1 (2); Chromatin organisation > DNA methylation > ROS1-mediated DNA demethylation > ROS1-recruitment complex > transposon-derived factor HDP2 (1)
